Cellular respiration > oxidative phosphorylation > NADH dehydrogenase complex > non-core modules
Punica granatum, MapMan bin assignment (PLAZA 5.0)

Identifier: 2.4.1.4
Parent bin: Cellular respiration > oxidative phosphorylation > NADH dehydrogenase complex
Child terms with annotated genes: Cellular respiration > oxidative phosphorylation > NADH dehydrogenase complex > non-core modules > alpha subcomplex (12); Cellular respiration > oxidative phosphorylation > NADH dehydrogenase complex > non-core modules > carbonic anhydrase component (gamma-CA) (2); Cellular respiration > oxidative phosphorylation > NADH dehydrogenase complex > non-core modules > component CAL (1); Cellular respiration > oxidative phosphorylation > NADH dehydrogenase complex > non-core modules > beta subcomplex (9); Cellular respiration > oxidative phosphorylation > NADH dehydrogenase complex > non-core modules > component NduFS4 (1); Cellular respiration > oxidative phosphorylation > NADH dehydrogenase complex > non-core modules > component NduFS5 (1); Cellular respiration > oxidative phosphorylation > NADH dehydrogenase complex > non-core modules > component NduFS6 (1); Cellular respiration > oxidative phosphorylation > NADH dehydrogenase complex > non-core modules > component NDUFC1 (1); Cellular respiration > oxidative phosphorylation > NADH dehydrogenase complex > non-core modules > component NDUFC2 (1); Cellular respiration > oxidative phosphorylation > NADH dehydrogenase complex > non-core modules > component P1 (1); Cellular respiration > oxidative phosphorylation > NADH dehydrogenase complex > non-core modules > component P2 (1)

Cellular respiration > oxidative phosphorylation > NADH dehydrogenase complex > non-core modules > alpha subcomplex (12):
- PGR004G0388
- PGR031G1377
- PGR031G1560
- PGR031G3162
- PGR042G0220
- PGR042G1718
- PGR042G1917
- PGR044G0931
- PGR044G1212
- PGR044G1351
- PGR044G2178
- PGR102G0153

Cellular respiration > oxidative phosphorylation > NADH dehydrogenase complex > non-core modules > carbonic anhydrase component (gamma-CA) (2):
PGR083G1624 PGR031G3096

Cellular respiration > oxidative phosphorylation > NADH dehydrogenase complex > non-core modules > component CAL (1):
- PGR044G1915

Cellular respiration > oxidative phosphorylation > NADH dehydrogenase complex > non-core modules > beta subcomplex (9):
- PGR042G3212
- PGR031G1817
- PGR042G3007
- PGR042G2956
- PGR004G2260
- PGR142G1335
- PGR142G0372
- PGR142G0999
- PGR004G2434

Cellular respiration > oxidative phosphorylation > NADH dehydrogenase complex > non-core modules > component NduFS4 (1):
PGR102G3286

Cellular respiration > oxidative phosphorylation > NADH dehydrogenase complex > non-core modules > component NduFS5 (1):
- PGR042G0105

Cellular respiration > oxidative phosphorylation > NADH dehydrogenase complex > non-core modules > component NduFS6 (1):
PGR042G1336

Cellular respiration > oxidative phosphorylation > NADH dehydrogenase complex > non-core modules > component NDUFC1 (1):
- PGR042G3267

Cellular respiration > oxidative phosphorylation > NADH dehydrogenase complex > non-core modules > component NDUFC2 (1):
- PGR042G1348

Cellular respiration > oxidative phosphorylation > NADH dehydrogenase complex > non-core modules > component P1 (1):
PGR102G1123

Cellular respiration > oxidative phosphorylation > NADH dehydrogenase complex > non-core modules > component P2 (1):
PGR102G3359
